Organism: Legionella bozemanae. Proteins placed by automatic annotation (unreviewed entries).

Sub-pathway: L-proline from L-glutamate 5-semialdehyde
Step 1 of 1: pyrroline-5-carboxylate reductase (EC 1.5.1.2). Genes: proC (Lboz_2828, A0A0W0RJL4)
  L-proline + NADP(+) = (S)-1-pyrroline-5-carboxylate + NADPH + 2 H(+) [RHEA:14109]
  L-proline + NAD(+) = (S)-1-pyrroline-5-carboxylate + NADH + 2 H(+) [RHEA:14105]

Pathway: L-proline biosynthesis (amino-acid biosynthesis) in Legionella bozemanae.
